Organism: Tistlia consotensis USBA 355. Proteins placed by automatic annotation (unreviewed entries).

Sub-pathway: L-homocysteine from O-succinyl-L-homoserine
Step 1 of 1. Genes: metZ (SAMN05428998_105180, A0A1Y6BL88)
  O-succinyl-L-homoserine + hydrogen sulfide = L-homocysteine + succinate [RHEA:27826]

Sub-pathway: L-homoserine from L-aspartate
Step 1 of 3: aspartate kinase (EC 2.7.2.4). Genes: SAMN05428998_111150 (A0A1Y6BX25)
  L-aspartate + ATP = 4-phospho-L-aspartate + ADP [RHEA:23776]
Step 2 of 3: aspartate-semialdehyde dehydrogenase (EC 1.2.1.11). Genes: asd (SAMN05428998_104304, A0A1Y6BLX8)
  L-aspartate 4-semialdehyde + phosphate + NADP(+) = 4-phospho-L-aspartate + NADPH + H(+) [RHEA:24284]

Sub-pathway: L-methionine from L-homocysteine (MetH route)
Step 1 of 1: methionine synthase (EC 2.1.1.13). Genes: SAMN05428998_14616 (A0A1Y6CQC0)
  (6S)-5-methyl-5,6,7,8-tetrahydrofolate + L-homocysteine = (6S)-5,6,7,8-tetrahydrofolate + L-methionine [RHEA:11172]

Sub-pathway: O-acetyl-L-homoserine from L-homoserine
Step 1 of 1: homoserine O-acetyltransferase (EC 2.3.1.31). Genes: metXA (SAMN05428998_101439, A0A1Y6B607)
  L-homoserine + acetyl-CoA = O-acetyl-L-homoserine + CoA [RHEA:13701]

Not placed at a step:
Other members. Genes: SAMN05428998_10725 (A0A1Y6BQJ9)

Pathway: L-methionine biosynthesis via de novo pathway (amino-acid biosynthesis) in Tistlia consotensis USBA 355.
